L-histidine degradation into L-glutamate in Thermomonospora curvata DSM 43183

Class: Amino-acid degradation. Proteins placed by automatic annotation (unreviewed entries).

Sub-pathway: N-formimidoyl-L-glutamate from L-histidine
Step 1 of 3: histidine ammonia-lyase (EC 4.3.1.3). Genes: hutH (Tcur_3619, D1ABY0)
  L-histidine = trans-urocanate + NH4(+) [RHEA:21232]
Step 2 of 3: urocanate hydratase (EC 4.2.1.49). Genes: hutU (Tcur_3618, D1ABX9)
  4-imidazolone-5-propanoate = trans-urocanate + H2O [RHEA:13101]
Step 3 of 3: imidazolonepropionase (EC 3.5.2.7). Genes: hutI (Tcur_3615, D1ABX6)
  4-imidazolone-5-propanoate + H2O = N-formimidoyl-L-glutamate [RHEA:23660]
